Pentose and glucuronate interconversion in Paraburkholderia tuberum

Class: Carbohydrate metabolism. Proteins placed by automatic annotation (unreviewed entries).

Member: mannonate dehydratase (EC 4.2.1.8). Genes: uxuA (SAMN05445850_8100, A0A1H1KJ15)
  D-mannonate = 2-dehydro-3-deoxy-D-gluconate + H2O [RHEA:20097]
